Organism: Actinidia chinensis
Source: MapMan bin assignment (PLAZA 5.0)

Genes assigned to this bin (2):
- Actinidia06582
- Actinidia20039

MapMan bin: External stimuli response > pathogen > effector-triggered immunity (ETI) network > EDS1-PAD4/SAG101 signalling heterodimers > component PAD4
Identifier: 26.9.2.4.2
Parent bin: External stimuli response > pathogen > effector-triggered immunity (ETI) network > EDS1-PAD4/SAG101 signalling heterodimers
